A KEGG organism pathway
Organism: Qipengyuania xiapuensis (Prokaryotes > Bacteria > Alphaproteobacteria > Qipengyuania)
Genes are placed on KEGG's reference pathway by orthology. The organism may not use every step.
Only part of this genome's gene assignments is listed here.

## Genes
* K3162_11270: 16S ribosomal RNA [K01977]
* rplA (K3162_10835): large subunit ribosomal protein L1 [K02863]
* rplJ (K3162_09745): large subunit ribosomal protein L10 [K02864]
* rplK (K3162_10830): large subunit ribosomal protein L11 [K02867]
* rplM (K3162_08265): 50S ribosomal protein L13 [K02871]
* rplN (K3162_02695): large subunit ribosomal protein L14 [K02874]
* rplO (K3162_02650): large subunit ribosomal protein L15 [K02876]
* rplP (K3162_02710): large subunit ribosomal protein L16 [K02878]
* rplQ (K3162_02615): large subunit ribosomal protein L17 [K02879]
* rplR (K3162_02665): large subunit ribosomal protein L18 [K02881]
* rplB (K3162_02730): large subunit ribosomal protein L2 [K02886]
* rplT (K3162_09055): large subunit ribosomal protein L20 [K02887]
* rplU (K3162_04150): large subunit ribosomal protein L21 [K02888]
* rplV (K3162_02720): large subunit ribosomal protein L22 [K02890]
* rplX (K3162_02690): large subunit ribosomal protein L24 [K02895]
* K3162_01845: 50S ribosomal protein L25/general stress protein Ctc [K02897]
* rpmA (K3162_04145): large subunit ribosomal protein L27 [K02899]
* rpmB (K3162_08090): large subunit ribosomal protein L28 [K02902]
* rpmC (K3162_02705): large subunit ribosomal protein L29 [K02904]
* rplC (K3162_02745): large subunit ribosomal protein L3 [K02906]
* rpmD (K3162_02655): large subunit ribosomal protein L30 [K02907]
* rpmE (K3162_03595): large subunit ribosomal protein L31 [K02909]
* rpmF (K3162_12380): large subunit ribosomal protein L32 [K02911]
* rpmG (K3162_07040): large subunit ribosomal protein L33 [K02913]
* rpmH (K3162_06510): large subunit ribosomal protein L34 [K02914]
* rpmI (K3162_09050): large subunit ribosomal protein L35 [K02916]
* ykgO (K3162_06555): large subunit ribosomal protein L36 [K02919]
* rplE (K3162_02685): large subunit ribosomal protein L5 [K02931]
* rplL (K3162_09740): large subunit ribosomal protein L7/L12 [K02935]
* rplI (K3162_00460): large subunit ribosomal protein L9 [K02939]
* rpsA (K3162_00295): small subunit ribosomal protein S1 [K02945]
* rpsK (K3162_02625): small subunit ribosomal protein S11 [K02948]
* rpsL (K3162_02770): small subunit ribosomal protein S12 [K02950]
* rpsM (K3162_02630): small subunit ribosomal protein S13 [K02952]
* rpsN (K3162_02680): small subunit ribosomal protein S14 [K02954]
* rpsO (K3162_05195): small subunit ribosomal protein S15 [K02956]
* rpsP (K3162_00340): small subunit ribosomal protein S16 [K02959]
* rpsQ (K3162_02700): small subunit ribosomal protein S17 [K02961]
* rpsR (K3162_00465): small subunit ribosomal protein S18 [K02963]
* rpsS (K3162_02725): small subunit ribosomal protein S19 [K02965]
* rpsB (K3162_03660): small subunit ribosomal protein S2 [K02967]
* rpsT (K3162_06390): small subunit ribosomal protein S20 [K02968]
* rpsU (K3162_05640): small subunit ribosomal protein S21 [K02970]
* rpsC (K3162_02715): small subunit ribosomal protein S3 [K02982]
* rpsD (K3162_00195): small subunit ribosomal protein S4 [K02986]
* rpsE (K3162_02660): small subunit ribosomal protein S5 [K02988]
* rpsF (K3162_00470): small subunit ribosomal protein S6 [K02990]
* rpsG (K3162_02765): small subunit ribosomal protein S7 [K02992]
* rpsH (K3162_02675): small subunit ribosomal protein S8 [K02994]
* rpsI (K3162_08270): small subunit ribosomal protein S9 [K02996]

Name of this pathway: Ribosome - Qipengyuania xiapuensis
KEGG pathway qxi03010
Class: Genetic Information Processing > Translation
